A KEGG organism pathway
Organism: Acinetobacter piscicola (Prokaryotes > Bacteria > other Gammaproteobacteria > Acinetobacter)
The steps and any description are KEGG's general ones. This genome's genes are matched to them by orthology.
Only part of this genome's gene assignments is listed here.

Genes
rplJ (ACDW34_02055): large subunit ribosomal protein L10 [K02864]
rplK (ACDW34_02045): large subunit ribosomal protein L11 [K02867]
rplN (ACDW34_02580): large subunit ribosomal protein L14 [K02874]
rplO (ACDW34_02625): large subunit ribosomal protein L15 [K02876]
rplP (ACDW34_02565): large subunit ribosomal protein L16 [K02878]
rplR (ACDW34_02610): large subunit ribosomal protein L18 [K02881]
rplT (ACDW34_14695): large subunit ribosomal protein L20 [K02887]
rplU (ACDW34_05195): large subunit ribosomal protein L21 [K02888]
rplW (ACDW34_02540): large subunit ribosomal protein L23 [K02892]
rplX (ACDW34_02585): large subunit ribosomal protein L24 [K02895]
rplY (ACDW34_13770): large subunit ribosomal protein L25 [K02897]
rpmA (ACDW34_05200): large subunit ribosomal protein L27 [K02899]
rpmB (ACDW34_15335): large subunit ribosomal protein L28 [K02902]
rpmC (ACDW34_02570): large subunit ribosomal protein L29 [K02904]
rplC (ACDW34_02530): large subunit ribosomal protein L3 [K02906]
rpmD (ACDW34_02620): large subunit ribosomal protein L30 [K02907]
rpmG (ACDW34_15340): large subunit ribosomal protein L33 [K02913]
rpmJ (ACDW34_02635): large subunit ribosomal protein L36 [K02919]
rplE (ACDW34_02590): large subunit ribosomal protein L5 [K02931]
rplI (ACDW34_11845): large subunit ribosomal protein L9 [K02939]
rpsA (ACDW34_06875): small subunit ribosomal protein S1 [K02945]
rpsL (ACDW34_03705): small subunit ribosomal protein S12 [K02950]
rpsN (ACDW34_02595): small subunit ribosomal protein S14 [K02954]
rpsQ (ACDW34_02575): small subunit ribosomal protein S17 [K02961]
rpsR (ACDW34_11840): small subunit ribosomal protein S18 [K02963]
rpsS (ACDW34_02550): small subunit ribosomal protein S19 [K02965]
rpsB (ACDW34_12650): small subunit ribosomal protein S2 [K02967]
rpsU (ACDW34_06405): small subunit ribosomal protein S21 [K02970]
rpsD (ACDW34_02650): small subunit ribosomal protein S4 [K02986]
rpsE (ACDW34_02615): small subunit ribosomal protein S5 [K02988]
rpsF (ACDW34_11835): small subunit ribosomal protein S6 [K02990]
rpsG (ACDW34_03710): small subunit ribosomal protein S7 [K02992]
rpsH (ACDW34_02600): small subunit ribosomal protein S8 [K02994]
rpsI (ACDW34_14420): small subunit ribosomal protein S9 [K02996]

Name of this pathway: Ribosome - Acinetobacter piscicola
KEGG pathway apis03010
Class: Genetic Information Processing > Translation
